mpz
Organism: Xenopus tropicalis
Protein name: Myelin protein P0

Receptors in cell-cell communication lists:
- mpz (Myelin protein P0): listed by ConnectomeDB2025; inferred from the human pair; PMID 37542466